EMBL GEMs Myxococcus stipitatus DSM 14675, a genome-scale metabolic model of Myxococcus stipitatus DSM 14675: subsystems with one or two reactions
The model file names no subsystems; reactions are grouped by the subsystem or pathway that their identifiers have in BiGG, VMH, KEGG or MetaCyc, so a group may be only a fragment of its pathway.

Ubiquinone and other terpenoid-quinone biosynthesis
1. 2 succinyl 6 hydroxy 2 4 cyclohexadiene 1 carboxylate synthase, EC 2.2.1.9, 2.5.1.64, 4.1.1.71
   2-Oxoglutarate + H+ + Isochorismate → 2-Succinyl-6-hydroxy-2,4-cyclohexadiene-1-carboxylate + CO2 + Pyruvate  (cytosol)
   Genes: WP_015350000.1

Benzoate degradation
1. 3-oxoadipyl-CoA thiolase, EC 2.3.1.174
   CoA + 3-Oxoadipyl-CoA → Acetyl-CoA + Succinyl-CoA  (cytosol)
   Genes: WP_015347582.1 or WP_015349686.1

Urea cycle and metabolism of amino groups
1. 4-Aminobutyraldehyde:NAD+ oxidoreductase, EC 1.2.1.3
   4-Aminobutanal + H2O + NADP+ → 4-Aminobutanoate + 2 H+ + NADPH  (cytosol)
   Genes: WP_015347902.1 or WP_015351069.1

Nucleotides
1. Adenylate kinase (d form)
   DAMP + DATP ⇌ 2 DADP  (cytosol)
   Genes: WP_015350167.1
2. Sulfate adenylyltransferase, EC 2.7.7.4
   ATP + H+ + Sulfate → Adenosine 5'-phosphosulfate + Diphosphate  (cytosol)
   Genes: (WP_015348259.1 and WP_015348260.1) or (WP_015350034.1 and WP_044900553.1)

Coenzymes and prosthetic groups
1. 4 amino 5 hydroxymethyl 2 methylpyrimidine synthetase
   5-amino-1-(5-phospho-D-ribosyl)imidazole + H2O → 4-Amino-5-hydroxymethyl-2-methylpyrimidine + Glycolaldehyde + 0.5 O2 + Phosphate  (cytosol)
   Genes: WP_015349281.1

Purine metabolism (De novo)
1. Phosphoribosylaminoimidazole carboxylase  ATP dependent
   5-amino-1-(5-phospho-D-ribosyl)imidazole + ATP + CO2 + H2O → 5-amino-1-(5-phospho-D-ribosyl)imidazole-4-carboxylate + ADP + 2 H+ + Phosphate  (cytosol)
   Genes: WP_015348497.1 and WP_015348498.1

IMP Biosynthesis
1. Phosphoribosylaminoimidazole carboxylase, EC 4.1.1.21
   5-amino-1-(5-phospho-D-ribosyl)imidazole + CO2 ⇌ 5-amino-1-(5-phospho-D-ribosyl)imidazole-4-carboxylate + H+  (cytosol)
   Genes: WP_015348497.1 and WP_015348498.1

Glycerolipid metabolism
1. Alcohol dehydrogenase  glycerol  NADP, EC 1.1.1.72
   D-Glyceraldehyde + H+ + NADPH → Glycerol + NADP+  (cytosol)
   Genes: WP_015347617.1 or WP_015349481.1
2. D-Glyceraldehyde dehydrogenase, EC 1.2.1.3
   D-Glyceraldehyde + H2O + NAD+ → (R)-Glycerate + 2 H+ + NADH  (cytosol)
   Genes: WP_015346244.1 or WP_015346245.1 or WP_015347902.1 or WP_015351069.1 or WP_015351749.1

Redox Metabolism
1. Aldehyde dehydrogenase  formaldehyde  NAD, EC 1.2.1.46
   Formaldehyde + H2O + NAD+ → Formate + 2 H+ + NADH  (cytosol)
   Genes: WP_015346245.1 or WP_015351017.1 or WP_015351749.1 or WP_015353503.1

Tryptophan metabolism
1. Aldehyde dehydrogenase (indole-3-acetaldehyde, NAD), EC 1.2.1.3
   H2O + NAD+ + Indole 3 acetaldehyde → 2 H+ + NADH + Indole 3 acetate  (cytosol)
   Genes: WP_015346244.1
2. Tryptophan transaminase, EC 2.6.1.27
   2-Oxoglutarate + L-Tryptophan ⇌ L-Glutamate + Indolepyruvate  (cytosol)
   Genes: WP_015345834.1 or WP_015347037.1 or WP_015353195.1

Starch metabolism
1. Amylose hydrolysis by alpha-1,4-amylase
   199 H2O + Amylose (n=300 repeat units, alpha-1,4-glc) → 100 D-Glucose + 100 Maltose  (extracellular space)
   Genes: WP_015349799.1

Urea cycle/amino group metabolism
1. Arginase, EC 3.5.3.1
   L-Arginine + H2O → Ornithine + Urea  (cytosol)
   Genes: WP_015348213.1 or WP_015351674.1

Alanine, aspartate and glutamate metabolism
1. Aspartate 4-decarboxylase, EC 4.1.1.12
   L-Aspartate + H+ → L-Alanine + CO2  (cytosol)
   Genes: WP_015349844.1

Glycine, serine and threonine metabolism
1. Betaine-aldehyde dehydrogenase, EC 1.2.1.8
   Betaine aldehyde + H2O + NAD+ → Glycine betaine + 2 H+ + NADH  (cytosol)
   Genes: WP_015353143.1

Alternate Carbon and Nitrogen source, Amines and Polyamines Metabolism
1. Betaine-aldehyde dehydrogenase, EC 1.2.1.8
   Betaine aldehyde + H2O + NADP+ → Glycine betaine + 2 H+ + NADPH  (cytosol)
   Genes: WP_015353143.1
2. CHOLINE-SULFATASE-RXN, EC 3.1.6.6
   H2O + Choline sulfate → Choline + H+ + Sulfate  (cytosol)
   Genes: WP_015346846.1

Butanoate metabolism
1. R R  butanediol dehydrogenase, EC 1.1.1.4
   NAD+ + R R 2 3 Butanediol ⇌ H+ + NADH + R Acetoin  (cytosol)
   Genes: WP_015345667.1
2. HCO3 equilibration reaction, EC 4.2.1.1
   CO2 + H2O ⇌ H+ + Bicarbonate  (cytosol)
   Genes: WP_015350778.1 or WP_015350779.1 or WP_015352348.1 (can also be spontaneous)

Cellulose Metabolism
1. Cellobiose phosphorylase, EC 2.4.1.20
   Phosphate + Cellobiose ⇌ D-Glucose 1-phosphate + D-Glucose  (cytosol)

Other Amino Acid Metabolism
1. Choline dehydrogenase, EC 1.1.1.1
   Choline + NAD+ → Betaine aldehyde + H+ + NADH  (cytosol)
   Genes: WP_015348922.1
2. D amino acid oxidase, EC 1.4.3.3
   D-Alanine + H2O + O2 → Hydrogen peroxide + Ammonium + Pyruvate  (cytosol)
   Genes: WP_015346403.1 or WP_015349191.1

Other function
1. Choline dehydrogenase  FAD dependent, EC 1.1.99.1
   Choline + FAD → Betaine aldehyde + FADH2  (cytosol)
   Genes: WP_015348922.1

Purine metabolism
1. Deoxyadenosine kinase, EC 2.7.1.76
   ATP + Deoxyadenosine → ADP + DAMP + H+  (cytosol)
   Genes: WP_044281197.1
2. Deoxyguanosine kinase, EC 2.7.1.113, 2.7.1.145, 2.7.1.74
   ATP + Deoxyguanosine → ADP + DGMP + H+  (cytosol)
   Genes: WP_015347926.1

UTP/CTP de novo Synthesis
1. DHORD3, EC 1.3.3.1
   (S)-Dihydroorotate + Menaquinone 6 ⇌ Orotate + Menaquinol 6  (cytosol)
   Genes: WP_015349062.1

Polyprenyl Metabolism
1. Decaprenyl synthase, EC 2.5.1.91
   Farnesyl diphosphate + 7 Isopentenyl diphosphate → 7 Diphosphate + All trans Decaprenyl diphosphate  (cytosol)
   Genes: WP_044279942.1
2. Undecaprenyl-diphosphate synthase
   Isopentenyl diphosphate + All trans Decaprenyl diphosphate → Diphosphate + Undecaprenyl diphosphate  (cytosol)
   Genes: WP_044279942.1

Methane metabolism
1. Formate dehydrogenase, EC 1.2.1.2
   Formate + NAD+ → CO2 + NADH  (cytosol)
   Genes: WP_015350395.1 and WP_015353585.1

Galactose metabolism
1. Beta-glucuronidase (tryptophanyl)
   H2O + Tryptophanyl-beta-D-glucuronide → D-Glucuronate + H+ + L-Tryptophan  (cytosol)
2. Glucuronosyltransferase (tryptophanyl)
   L-Tryptophan + UDP-D-glucuronate ⇌ UDP + Tryptophanyl-beta-D-glucuronide  (cytosol)

Glycogen Metabolism
1. Glycogen hydrolysis by samylases
   1124 H2O + Glycogen (n=1500 repeat units) (glc alpha 1,4/6 glc) → 750 D-Glucose + 375 Maltose  (extracellular space)
   Genes: WP_015349799.1

Calvin cycle/Pentose phosphate pathway
1. Glyoxalase I; Ni-dependent, EC 4.4.1.5
   (R)-S-Lactoylglutathione ⇌ Reduced glutathione + Methylglyoxal  (cytosol)
   Genes: WP_015346114.1

Glutathione metabolism
1. Glutathione peridoxase, EC 1.11.1.9
   2 Reduced glutathione + Hydrogen peroxide → Oxidized glutathione + 2 H2O  (cytosol)
   Genes: WP_015348357.1 or WP_015349555.1

Putative Transporters
1. 3-hydroxycinnamic acid transport via proton symport, reversible
   3-hydroxycinnamic acid [extracellular space] + H+ [extracellular space] ⇌ 3-hydroxycinnamic acid [cytosol] + H+ [cytosol]
   Genes: WP_015345700.1
2. 3-(3-hydroxyphenyl)propionate transport via proton symport, reversible
   3-(3-hydroxy-phenyl)propionate [extracellular space] + H+ [extracellular space] ⇌ 3-(3-hydroxy-phenyl)propionate [cytosol] + H+ [cytosol]
   Genes: WP_015345700.1

Terpenoid backbone biosynthesis
1. Hydroxymethylglutaryl-CoA lyase, EC 4.1.3.4
   Hydroxymethylglutaryl CoA → Acetoacetate + Acetyl-CoA  (cytosol)
   Genes: WP_015349744.1

Citrate cycle (TCA cycle)
1. Isocitrate dehydrogenase (NAD), EC 1.1.1.41
   Isocitrate + NAD+ ⇌ 2-Oxoglutarate + CO2 + NADH  (cytosol)
   Genes: WP_015352484.1

Channel-type facilitator
1. Potassium transport out via proton antiport
   Potassium [cytosol] + H+ [extracellular space] → H+ [cytosol] + Potassium [extracellular space]
   Genes: WP_015352338.1

Laminarine Metabolism
1. Laminarinase (extracellular)
   14 H2O + Laminarin (n=30 repeat units, beta -1,3 glc) → 15 Laminaribiose  (extracellular space)
   Genes: WP_015353093.1

Starch and sucrose metabolism
1. Alpha glucosidase, EC 3.2.1.20
   H2O + Maltose → 2 D-Glucose  (cytosol)
   Genes: WP_015352599.1

Photosynthesis
1. Mehler reaction, EC 1.6.3.2
   H+ + NADPH + 0.5 O2 → H2O + NADP+  (cytosol)
   Genes: WP_015347301.1

Inositol phosphate metabolism
1. Myo Inositol 1 phosphate synthase, EC 5.5.1.4
   D-Glucose 6-phosphate → 1D-myo-Inositol 1-phosphate  (cytosol)
   Genes: WP_015346083.1

1 2 Propanediol Catabolism
1. Methylmalonate-semialdehyde dehydrogenase (propanol), EC 1.2.1.87
   CoA + NAD+ + Propanal ⇌ H+ + NADH + Propanoyl-CoA  (cytosol)
   Genes: WP_015345718.1

Inositol Metabolism
1. Methylmalonate-semialdehyde dehydrogenase (malonic semialdehyde), EC 1.2.1.27
   CoA + Malonate semialdehyde + NAD+ → Acetyl-CoA + CO2 + NADH  (cytosol)
   Genes: WP_015345718.1

Nicotinate and nicotinamide metabolism
1. NAPRTase, EC 2.4.2.11
   H+ + Nicotinate + 5-Phospho-alpha-D-ribose 1-diphosphate → Nicotinate D-ribonucleotide + Diphosphate  (cytosol)
   Genes: WP_015353304.1

Other
1. Ammomnium proton dissociation
   H+ + Ammonia ⇌ Ammonium  (cytosol)
   Genes: none (spontaneous)

Biomass and maintenance functions
1. Nucleoside-triphosphatase (ATP), EC 3.6.4.9
   ATP + H2O → ADP + H+ + Phosphate  (cytosol)
   Genes: WP_015348198.1 or WP_015348583.1 or WP_015352806.1 or WP_044900585.1
2. ATP maintenance requirement, EC 3.6.1.15, 3.6.1.3, 3.6.1.5
   ATP + H2O → ADP + H+ + Phosphate  (cytosol)
   Genes: none (spontaneous)

Gluconeogenesis
1. Pyruvate dehydrogenase (lipoamide), EC 1.2.4.1
   H+ + Pyruvate + Lipoamide → CO2 + S-Acetyldihydrolipoamide  (cytosol)
   Genes: WP_015348645.1
2. Pyruvate dehydrogenase (dihydrolipoamide) reversible, EC 2.3.1.12
   CoA + S-Acetyldihydrolipoamide ⇌ Acetyl-CoA + Dihydrolipoamide  (cytosol)
   Genes: WP_015352875.1

Phenylalanine metabolism
1. L-Phenylalanine carboxy-lyase, EC 4.1.1.53
   H+ + L-Phenylalanine → CO2 + Phenethylamine  (cytosol)
   Genes: WP_084668324.1
2. Phenethylamine oxidase, EC 1.4.3.6
   H2O + O2 + Phenethylamine → Hydrogen peroxide + Ammonium + Phenylacetaldehyde  (cytosol)

Respiration
1. Polyphosphate kinase
   ATP + Diphosphate → ADP + Inorganic triphosphate  (cytosol)
   Genes: WP_015345672.1 or WP_015348137.1
2. Polyphosphate kinase
   ATP + Phosphate → ADP + Diphosphate  (cytosol)
   Genes: WP_015348137.1

Vitamin B6 metabolism
1. Pyridoxine oxidase, EC 1.4.3.5
   O2 + Pyridoxine → Hydrogen peroxide + Pyridoxal  (cytosol)
   Genes: WP_015346916.1 or WP_015350402.1

Pyridoxine Metabolism
1. Pyridoxal oxidase, EC 1.4.3.5
   2 Hydrogen peroxide + Pyridoxamine → 2 H2O + Ammonium + 0.5 O2 + Pyridoxal  (cytosol)
   Genes: WP_015346916.1

Alternate Carbon source
1. Raffinose hydrolase, EC 3.2.1.26
   H2O + Raffinose → D-Fructose + Melibiose  (periplasm)

Pentose and glucuronate interconversions
1. Ribitol transport in via proton symporter
   H+ [extracellular space] + Ribitol [extracellular space] → H+ [cytosol] + Ribitol [cytosol]
2. Ribitol dehydrogenase, EC 1.1.1.56
   NAD+ + Ribitol ⇌ H+ + NADH + D-Ribulose  (cytosol)
   Genes: WP_015349315.1 or WP_015353026.1

PEP-dependent transporter
1. D-sorbitol transport via PEP:Pyr PTS
   Phosphoenolpyruvate [cytosol] + D-Sorbitol [extracellular space] → Pyruvate [cytosol] + D-Sorbitol 6-phosphate [cytosol]

Secondary transporters
1. D sorbitol transport in via proton symport
   H+ [extracellular space] + D-Sorbitol [extracellular space] → H+ [cytosol] + D-Sorbitol [cytosol]

Oxidoreduction of electron transfer metabolites
1. Succinyl-coA reductase (NADPH), EC 1.2.1.76
   H+ + NADPH + Succinyl-CoA ⇌ CoA + NADP+ + Succinic semialdehyde  (cytosol)
   Genes: WP_015348897.1

Lipopolysaccharide biosynthesis
1. DTDP-4-dehydrorhamnose reductase, EC 1.1.1.133
   DTDP-L-rhamnose + NADP+ ⇌ DTDP-4-dehydro-6-deoxy-L-mannose + H+ + NADPH  (cytosol)
   Genes: WP_015350610.1

Cofactor and Prosthetic Group Metabolism
1. Hydrogen peroxide reductase (thioredoxin), EC 1.11.1.16
   Hydrogen peroxide + Reduced thioredoxin → 2 H2O + Oxidized thioredoxin  (cytosol)
   Genes: WP_015349555.1 or (WP_015347279.1 and WP_015347708.1) or (WP_015348208.1 and WP_015352734.1) or (WP_015352734.1 and WP_015353303.1)

ATP-driven transport
1. L-threonine transport via ABC system
   ATP [cytosol] + H2O [cytosol] + L-Threonine [extracellular space] → ADP [cytosol] + H+ [cytosol] + Phosphate [cytosol] + L-Threonine [cytosol]
   Genes: WP_015352798.1 and WP_015352800.1 and WP_015352801.1 and WP_015352802.1 and WP_086009864.1